Metabolic network seed_Opt83332_1 of Mycobacterium tuberculosis (strain ATCC 25618 / H37Rv): one group of reactions.

- 4-methyl-trans-hex-2-enoyl-ACP:NAD+ oxidoreductase (A-specific) (rxn05433): NADH + 4-methyl-trans-hex-2-enoyl-ACP => NAD(+) + 4-methyl-hexanoyl-ACP [cytoplasm]. Genes: peg.1486
- 6-methyl-trans-oct-2-enoyl-ACP:NAD+ oxidoreductase (A-specific) (rxn05434): NADH + 6-methyl-trans-oct-2-enoyl-ACP => NAD(+) + 6-methyl-octanoyl-ACP [cytoplasm]. Genes: peg.1486
- 8-methyl-trans-dec-2-enoyl-ACP:NAD+ oxidoreductase (A-specific) (rxn05435): NADH + 8-methyl-trans-dec-2-enoyl-ACP => NAD(+) + 8-methyl-decanoyl-ACP [cytoplasm]. Genes: peg.1486
- 10-methyl-trans-dodec-2-enoyl-ACP:NAD+ oxidoreductase (A-specific) (rxn05436): NADH + 10-methyl-trans-dodec-2-enoyl-ACP => NAD(+) + 10-methyl-dodecanoyl-ACP [cytoplasm]. Genes: peg.1486
- 12-methyl-trans-tetra-dec-2-enoyl-ACP:NAD+ oxidoreductase (A-specific) (rxn05437): NADH + 12-methyl-trans-tetra-dec-2-enoyl-ACP => NAD(+) + 12-methyl-tetra-decanoyl-ACP [cytoplasm]. Genes: peg.1486
- 14-methyl-trans-hexa-dec-2-enoyl-ACP:NAD+ oxidoreductase (A-specific) (rxn05438): NADH + 14-methyl-trans-hexa-dec-2-enoyl-ACP => NAD(+) + 14-methyl-hexa-decanoyl-ACP [cytoplasm]. Genes: peg.1486
- 5-methyl-trans-hex-2-enoyl-ACP:NAD+ oxidoreductase (A-specific) (rxn05439): NADH + 5-methyl-trans-hex-2-enoyl-ACP => NAD(+) + 5-methyl-hexanoyl-ACP [cytoplasm]. Genes: peg.1486
- 7-methyl-trans-oct-2-enoyl-ACP:NAD+ oxidoreductase (A-specific) (rxn05440): NADH + 7-methyl-trans-oct-2-enoyl-ACP => NAD(+) + 7-methyl-octanoyl-ACP [cytoplasm]. Genes: peg.1486
- 9-methyl-trans-dec-2-enoyl-ACP:NAD+ oxidoreductase (A-specific) (rxn05441): NADH + 9-methyl-trans-dec-2-enoyl-ACP => NAD(+) + 9-methyl-decanoyl-ACP [cytoplasm]. Genes: peg.1486
- 11-methyl-trans-dodec-2-enoyl-ACP:NAD+ oxidoreductase (A-specific) (rxn05442): NADH + 11-methyl-trans-dodec-2-enoyl-ACP => NAD(+) + 11-methyl-dodecanoyl-ACP [cytoplasm]. Genes: peg.1486
- 13-methyl-trans-tetra-dec-2-enoyl-ACP:NAD+ oxidoreductase (A-specific) (rxn05443): NADH + 13-methyl-trans-tetra-dec-2-enoyl-ACP => NAD(+) + 13-methyl-tetra-decanoyl-ACP [cytoplasm]. Genes: peg.1486
- 15-methyl-trans-hexa-dec-2-enoyl-ACP:NAD+ oxidoreductase (A-specific) (rxn05444): NADH + 15-methyl-trans-hexa-dec-2-enoyl-ACP => NAD(+) + 15-methyl-hexa-decanoyl-ACP [cytoplasm]. Genes: peg.1486
- 4-methyl-trans-pent-2-enoyl-ACP:NAD+ oxidoreductase (A-specific) (rxn05445): NADH + 4-methyl-trans-pent-2-enoyl-ACP => NAD(+) + 4-methyl-pentanoyl-ACP [cytoplasm]. Genes: peg.1486
- 6-methyl-trans-hept-2-enoyl-ACP:NAD+ oxidoreductase (A-specific) (rxn05446): NADH + 6-methyl-trans-hept-2-enoyl-ACP => NAD(+) + 6-methyl-heptanoyl-ACP [cytoplasm]. Genes: peg.1486
- 8-methyl-trans-non-2-enoyl-ACP:NAD+ oxidoreductase (A-specific) (rxn05447): NADH + 8-methyl-trans-non-2-enoyl-ACP => NAD(+) + 8-methyl-nonanoyl-ACP [cytoplasm]. Genes: peg.1486
- 10-methyl-trans-undec-2-enoyl-ACP:NAD+ oxidoreductase (A-specific) (rxn05448): NADH + 10-methyl-trans-undec-2-enoyl-ACP => NAD(+) + 10-methyl-undecanoyl-ACP [cytoplasm]. Genes: peg.1486
- 12-methyl-trans-tridec-2-enoyl-ACP:NAD+ oxidoreductase (A-specific) (rxn05449): NADH + 12-methyl-trans-tridec-2-enoyl-ACP => NAD(+) + 12-methyl-tridecanoyl-ACP [cytoplasm]. Genes: peg.1486
- 14-methyl-trans-pentadec-2-enoyl-ACP:NAD+ oxidoreductase (A-specific) (rxn05450): NADH + 14-methyl-trans-pentadec-2-enoyl-ACP => NAD(+) + 14-methyl-pentadecanoyl-ACP [cytoplasm]. Genes: peg.1486
- trans-Octodec-2-enoyl-ACP:NAD+ oxidoreductase (A-specific) (rxn05464): NADH + trans-Octodec-2-enoyl-ACP => NAD(+) + Octodecanoyl-ACP [cytoplasm]. Genes: peg.1486
- Butyryl-[acyl-carrier protein]:malonyl-CoA C-acyltransferase(decarboxylating, oxoacyl- and enoyl-reducing) (rxn05322): NADH + trans-but-2-enoyl-[acp] => NAD(+) + Butyryl-ACP [cytoplasm]. Genes: peg.1486
- Dodecanoyl-[acyl-carrier protein]:malonyl-CoA C-acyltransferase(decarboxylating, oxoacyl- and enoyl-reducing) (rxn05324): NADH + trans-Dodec-2-enoyl-[acp] => NAD(+) + Dodecanoyl-ACP [cytoplasm]. Genes: peg.1486
- Hexanoyl-[acyl-carrier protein]:malonyl-CoA C-acyltransferase(decarboxylating, oxoacyl- and enoyl-reducing) (rxn05326): NADH + (2E)-Hexenoyl-[acp] => NAD(+) + Hexanoyl-ACP [cytoplasm]. Genes: peg.1486
- Octanoyl-[acyl-carrier protein]:malonyl-CoA C-acyltransferase(decarboxylating, oxoacyl- and enoyl-reducing) (rxn05325): NADH + (2E)-Octenoyl-[acp] => NAD(+) + Octanoyl-ACP [cytoplasm]. Genes: peg.1486
- Decanoyl-[acyl-carrier protein]:malonyl-CoA C-acyltransferase(decarboxylating, oxoacyl- and enoyl-reducing) (rxn05327): NADH + trans-Dec-2-enoyl-[acp] => NAD(+) + Decanoyl-ACP [cytoplasm]. Genes: peg.1486
- Tetradecanoyl-[acyl-carrier protein]:malonyl-CoA C-acyltransferase(decarboxylating, oxoacyl- and enoyl-reducing) (rxn05323): NADH + (2E)-Tetradecenoyl-[acp] => NAD(+) + myristoyl-[acyl-carrier protein] [cytoplasm]. Genes: peg.1486
- Hexadecanoyl-[acyl-carrier protein]:malonyl-CoA C-acyltransferase(decarboxylating, oxoacyl- and enoyl-reducing) (rxn05328): NADH + trans-Hexadec-2-enoyl-[acp] => NAD(+) + palmitoyl-[acyl-carrier protein] [cytoplasm]. Genes: peg.1486
- trans-2-hexenoyl-CoA  reductase (NAD+) (rxn10010): (2E)-hexenoyl-CoA + NADH + H(+) => hexanoyl-CoA + NAD(+) [cytoplasm]. Genes: peg.3566 and peg.3567
- UDP-N-acetylmuramate:NADP+ oxidoreductase (rxn02285): NADPH + H(+) + UDP-N-acetyl-3-O-(1-carboxyvinyl)-alpha-D-glucosamine => UDP-N-acetyl-alpha-D-muramate + NADP(+) [cytoplasm]. Genes: peg.482
- acyl-CoA dehydrogenase (octanoyl-CoA) (rxn10011): (2E)-octenoyl-CoA + NADH + H(+) => octanoyl-CoA + NAD(+) [cytoplasm]. Genes: peg.3566 and peg.3567
- acyl-CoA dehydrogenase (dodecanoyl-CoA) (rxn10013): (2E)-dodecenoyl-CoA + NADH + H(+) => dodecanoyl-CoA + NAD(+) [cytoplasm]. Genes: peg.3566 and peg.3567
- acyl-CoA dehydrogenase (tetradecanoyl-CoA) (rxn10014): (2E)-tetradecenoyl-CoA + NADH + H(+) => tetradecanoyl-CoA + NAD(+) [cytoplasm]. Genes: peg.3566 and peg.3567
- acyl-CoA dehydrogenase (hexadecanoyl-CoA) (rxn05732): (2E)-hexadecenoyl-CoA + NADH + H(+) => hexadecanoyl-CoA + NAD(+) [cytoplasm]. Genes: peg.3566 and peg.3567
- isobutyryl-CoA dehydrogenase (rxn01924): 2-methylpropanoyl-CoA + FAD <=> 2-methylpropenoyl-CoA + FADH2 + 2 H(+) [cytoplasm]. Genes: peg.3142
- R05812 (rxn04050): NADP(+) + Co-precorrin-6B <=> NADPH + Cobalt-precorrin 6 + H(+) [cytoplasm]. Genes: peg.2072
- (S)-2-methylbutanoyl-CoA:oxygen 2,3-oxidoreductase (rxn02268): 2 (2S)-2-methylbutanoyl-CoA + O2 => 2 (2E)-2-methylbut-2-enoyl-CoA + 2 H2O [cytoplasm]. Genes: peg.3566 and peg.3567
- 3-methylbutanoyl-CoA:(acceptor) 2,3-oxidoreductase (rxn02866): 3-methylbut-2-enoyl-CoA + FADH2 + 2 H(+) <=> 3-methylbutanoyl-CoA + FAD [cytoplasm]. Genes: peg.2502
- Succinate:(acceptor) oxidoreductase (rxn00288): FADH2 + 2 H(+) + fumarate <=> FAD + succinate [cytoplasm]. Genes: (peg.1554 and peg.1555 and peg.1556 and peg.1557) or (peg.247 and peg.248) or (peg.3319 and peg.3320 and peg.3321 and peg.3322)
- L-arogenate:NAD+ oxidoreductase (rxn00525): NAD(+) + L-arogenate => NADH + L-tyrosine + CO2 [cytoplasm]. Genes: peg.3757
- L-arogenate:NADP+ oxidoreductase (rxn00526): NADP(+) + L-arogenate => L-tyrosine + NADPH + CO2 [cytoplasm]. Genes: peg.3757
- protoporphyrinogen-IX:oxygen oxidoreductase (rxn02304): 2 Protoporphyrin + 6 H2O <=> 2 protoporphyrinogen IX + 3 O2 [cytoplasm]. Genes: peg.2679
- S-Adenosyl-L-methionine:uroporphyrin-III C-methyltransferase (rxn02774): NADH + H(+) + sirohydrochlorin <=> NAD(+) + Precorrin 2 [cytoplasm]. Genes: peg.511 or peg.2849
- precorrin-6Y:NADP+ oxidoreductase (rxn03492): Precorrin 6A + NADPH + 3 H(+) <=> NADP(+) + precorrin-6B [cytoplasm]. Genes: peg.2072
- Butanoyl-CoA:(acceptor) 2,3-oxidoreductase (rxn00868): NADH + (2E)-butenoyl-CoA + H(+) => butanoyl-CoA + NAD(+) [cytoplasm]. Genes: peg.3566 and peg.3567
- Branched-chain acyl-CoA dehydrogenase (rxn02270): FADH2 + (2E)-2-methylbut-2-enoyl-CoA + 2 H(+) <=> FAD + (2S)-2-methylbutanoyl-CoA [cytoplasm]. Genes: peg.3142
- (S)-dihydroorotate:quinone oxidoreductase (rxn08335): ubiquinone-8 + (S)-dihydroorotate => ubiquinol-8 + orotate [cytoplasm]. Genes: peg.2141
- fumarate reductase complex (i.e. FRD, involved in anaerobic respiration, repressed in aerobic respiration) (rxn09272): ubiquinol-8 + fumarate <=> ubiquinone-8 + succinate [cytoplasm]. Genes: (peg.1554 and peg.1555 and peg.1556 and peg.1557) or (peg.1554 and peg.1555 and peg.1556 and peg.1557 and peg.3319 and peg.3320 and peg.3321 and peg.3322) or (peg.247 and peg.248) or (peg.3319 and peg.3320 and peg.3321 and peg.3322)
- Butanoyl-CoA:oxygen 2-oxidoreductase (rxn00872): butanoyl-CoA + FAD <=> FADH2 + (2E)-butenoyl-CoA + 2 H(+) [cytoplasm]. Genes: peg.2502
- dihydroorotic acid (menaquinone-8) (rxn08336): (S)-dihydroorotate + menaquinone-8 => menaquinol-8 + orotate [cytoplasm]. Genes: peg.2141
- fumarate reductase (rxn08527): menaquinol-8 + fumarate <=> menaquinone-8 + succinate [cytoplasm]. Genes: (peg.1554 and peg.1555 and peg.1556 and peg.1557) or (peg.1554 and peg.1555 and peg.1556 and peg.1557 and peg.3319 and peg.3320 and peg.3321 and peg.3322) or (peg.247 and peg.248) or (peg.3319 and peg.3320 and peg.3321 and peg.3322)
- Coproporphyrinogen:oxygen oxidoreductase(decarboxylating) (rxn02303): 2 CO2 + protoporphyrinogen IX + 2 H2O <=> 2 H(+) + O2 + coproporphyrinogen III [cytoplasm]
- (S)-dihydroorotate:fumarate oxidoreductase (rxn01360): (S)-dihydroorotate + O2 => orotate + H2O2 [cytoplasm]. Genes: peg.2141
- fumarate reductase (rxn08528): 2-demethylmenaquinone-8 + succinate <=> 2-demethylmenaquinol-8 + fumarate [cytoplasm]. Genes: (peg.1554 and peg.1555 and peg.1556 and peg.1557) or (peg.1554 and peg.1555 and peg.1556 and peg.1557 and peg.3319 and peg.3320 and peg.3321 and peg.3322) or (peg.247 and peg.248) or (peg.3319 and peg.3320 and peg.3321 and peg.3322)

Group: Oxidoreductases: acting on the CH-CH group of donors (EC 1.3)
